KBase model GCF_000015105.1: Glycerophospholipid metabolism
Organism: Candidatus Ruthia magnifica str. Cm (Calyptogena magnifica)
53 reactions and 10 genes.
The model file names no subsystems; reactions are grouped by the subsystem or pathway that their identifiers have in BiGG, VMH, KEGG or MetaCyc, so a group may be only a fragment of its pathway.

reaction | equation | compartment | EC | gene rule | PMID
rxn08296_c0: diacylglycerol kinase (n-C14:1) | ATP + 1,2-Diacyl-sn-glycerol ditetradec-7-enoyl <=> ADP + 1,2-ditetradec-7-enoyl-sn-glycerol 3-phosphate | cytosol | 2.7.1.107 | RMAG_RS04875 | -
rxn08308_c0: CDP-diacylglycerol synthetase (n-C14:1) | CTP + 1,2-ditetradec-7-enoyl-sn-glycerol 3-phosphate <=> PPi + H+ + CDP-1,2-ditetradec-7-enoylglycerol | cytosol | 2.7.7.41 | RMAG_RS00140 | -
rxn09110_c0: Phosphatidylglycerol synthase (n-C14:1) | Glycerol-3-phosphate + CDP-1,2-ditetradec-7-enoylglycerol <=> CMP + Phosphatidylglycerophosphate ditetradec-7-enoyl | cytosol | 2.7.8.5 | RMAG_RS00815 | -
rxn09207_c0: Phosphatidylserine syntase (n-C14:1) | L-Serine + CDP-1,2-ditetradec-7-enoylglycerol => CMP + 2 H+ + phosphatidylserine ditetradec-7-enoyl | cytosol | 2.7.8.8 | RMAG_RS02255 | -
rxn09199_c0: Phosphatidylserine decarboxylase (n-C14:1) | 2 H+ + phosphatidylserine ditetradec-7-enoyl <=> CO2 + phosphatidylethanolamine ditetradec-7-enoyl | cytosol | 4.1.1.65 | RMAG_RS01795 | -
rxn00612_c0: sn-Glycerol-3-phosphate:NADP+ 2-oxidoreductase | NADP + Glycerol-3-phosphate <=> NADPH + H+ + Glycerone-phosphate | cytosol | 1.1.1.94 | RMAG_RS04640 | -
rxn00611_c0: sn-Glycerol-3-phosphate:NAD+ 2-oxidoreductase | NAD + Glycerol-3-phosphate <=> NADH + H+ + Glycerone-phosphate | cytosol | 1.1.1.8, 1.1.1.94 | RMAG_RS04640 | -
rxn08551_c0: glycerol-3-phosphate acyltransferase (C18:0) | H+ + Glycerol-3-phosphate + Octadecanoyl-ACP => ACP + 1-octadecanoyl-sn-glycerol 3-phosphate | cytosol | 2.3.1.15 | RMAG_RS04760 and RMAG_RS02425 | -
rxn08088_c0: 1-octadecanoyl-sn-glycerol 3-phosphate O-acyltransferase (n-C18:0) | 2 H+ + Octadecanoyl-ACP + 1-octadecanoyl-sn-glycerol 3-phosphate => ACP + 1,2-dioctadecanoyl-sn-glycerol 3-phosphate | cytosol | 2.3.1.51 | RMAG_RS02440 | -
rxn08311_c0: CDP-diacylglycerol synthetase (n-C18:0) | CTP + 1,2-dioctadecanoyl-sn-glycerol 3-phosphate <=> PPi + H+ + CDP-1,2-dioctadecanoylglycerol | cytosol | 2.7.7.41 | RMAG_RS00140 | -
rxn09210_c0: Phosphatidylserine syntase (n-C18:0) | L-Serine + CDP-1,2-dioctadecanoylglycerol => CMP + 2 H+ + phosphatidylserine dioctadecanoyl | cytosol | 2.7.8.8 | RMAG_RS02255 | -
rxn09202_c0: Phosphatidylserine decarboxylase (n-C18:0) | 2 H+ + phosphatidylserine dioctadecanoyl <=> CO2 + phosphatidylethanolamine dioctadecanoyl | cytosol | 4.1.1.65 | RMAG_RS01795 | -
rxn09113_c0: Phosphatidylglycerol synthase (n-C18:0) | Glycerol-3-phosphate + CDP-1,2-dioctadecanoylglycerol <=> CMP + Phosphatidylglycerophosphate dioctadecanoyl | cytosol | 2.7.8.5 | RMAG_RS00815 | -
rxn09106_c0: phosphatidylglycerol phosphate phosphatase (n-C18:0) | H2O + Phosphatidylglycerophosphate dioctadecanoyl => Phosphate + H+ + Phosphatidylglycerol dioctadecanoyl | cytosol | 3.1.3.27 | - | -
rxn08299_c0: diacylglycerol kinase (n-C18:0) | ATP + 1,2-Diacyl-sn-glycerol dioctadecanoyl <=> ADP + 1,2-dioctadecanoyl-sn-glycerol 3-phosphate | cytosol | 2.7.1.107 | RMAG_RS04875 | -
rxn08300_c0: diacylglycerol kinase (n-C18:1) | ATP + 1,2-Diacyl-sn-glycerol dioctadec-11-enoyl <=> ADP + 1,2-dioctadec-11-enoyl-sn-glycerol 3-phosphate | cytosol | 2.7.1.107 | RMAG_RS04875 | -
rxn08312_c0: CDP-diacylglycerol synthetase (n-C18:1) | CTP + 1,2-dioctadec-11-enoyl-sn-glycerol 3-phosphate <=> PPi + H+ + CDP-1,2-dioctadec-11-enoylglycerol | cytosol | 2.7.7.41 | RMAG_RS00140 | -
rxn09114_c0: Phosphatidylglycerol synthase (n-C18:1) | Glycerol-3-phosphate + CDP-1,2-dioctadec-11-enoylglycerol <=> CMP + Phosphatidylglycerophosphate dioctadec-11-enoyl | cytosol | 2.7.8.5 | RMAG_RS00815 | -
rxn09211_c0: Phosphatidylserine syntase (n-C18:1) | L-Serine + CDP-1,2-dioctadec-11-enoylglycerol => CMP + 2 H+ + phosphatidylserine dioctadec-11-enoyl | cytosol | 2.7.8.8 | RMAG_RS02255 | -
rxn09203_c0: Phosphatidylserine decarboxylase (n-C18:1) | 2 H+ + phosphatidylserine dioctadec-11-enoyl <=> CO2 + phosphatidylethanolamine dioctadec-11-enoyl | cytosol | 4.1.1.65 | RMAG_RS01795 | -
rxn08297_c0: diacylglycerol kinase (n-C16:0) | ATP + 1,2-Diacyl-sn-glycerol dihexadecanoyl <=> ADP + 1,2-dihexadecanoyl-sn-glycerol 3-phosphate | cytosol | 2.7.1.107 | RMAG_RS04875 | -
rxn08309_c0: CDP-diacylglycerol synthetase (n-C16:0) | CTP + 1,2-dihexadecanoyl-sn-glycerol 3-phosphate <=> PPi + H+ + CDP-1,2-dihexadecanoylglycerol | cytosol | 2.7.7.41 | RMAG_RS00140 | -
rxn09111_c0: Phosphatidylglycerol synthase (n-C16:0) | Glycerol-3-phosphate + CDP-1,2-dihexadecanoylglycerol <=> CMP + Phosphatidylglycerophosphate dihexadecanoyl | cytosol | 2.7.8.5 | RMAG_RS00815 | -
rxn09208_c0: Phosphatidylserine syntase (n-C16:0) | L-Serine + CDP-1,2-dihexadecanoylglycerol => CMP + 2 H+ + phosphatidylserine dihexadecanoyl | cytosol | 2.7.8.8 | RMAG_RS02255 | -
rxn09200_c0: Phosphatidylserine decarboxylase (n-C16:0) | 2 H+ + phosphatidylserine dihexadecanoyl <=> CO2 + phosphatidylethanolamine dihexadecanoyl | cytosol | 4.1.1.65 | RMAG_RS01795 | -
rxn08546_c0: glycerol-3-phosphate acyltransferase (C12:0) | Glycerol-3-phosphate + Dodecanoyl-ACP => ACP + 1-dodecanoyl-sn-glycerol 3-phosphate | cytosol | 2.3.1.15 | RMAG_RS04760 and RMAG_RS02425 | -
rxn08083_c0: 1-tetradecanoyl-sn-glycerol 3-phosphate O-acyltransferase (n-C12:0) | H+ + Dodecanoyl-ACP + 1-dodecanoyl-sn-glycerol 3-phosphate => ACP + 1,2-didodecanoyl-sn-glycerol 3-phosphate | cytosol | 2.3.1.51 | RMAG_RS02440 | -
rxn08306_c0: CDP-diacylglycerol synthetase (n-C12:0) | CTP + 1,2-didodecanoyl-sn-glycerol 3-phosphate <=> PPi + H+ + CDP-1,2-didodecanoylglycerol | cytosol | 2.7.7.41 | RMAG_RS00140 | -
rxn09205_c0: Phosphatidylserine syntase (n-C12:0) | L-Serine + CDP-1,2-didodecanoylglycerol => CMP + 2 H+ + phosphatidylserine didodecanoyl | cytosol | 2.7.8.8 | RMAG_RS02255 | -
rxn09197_c0: Phosphatidylserine decarboxylase (n-C12:0) | 2 H+ + phosphatidylserine didodecanoyl <=> CO2 + phosphatidylethanolamine didodecanoyl | cytosol | 4.1.1.65 | RMAG_RS01795 | -
rxn09108_c0: Phosphatidylglycerol synthase (n-C12:0) | Glycerol-3-phosphate + CDP-1,2-didodecanoylglycerol <=> CMP + Phosphatidylglycerophosphate didodecanoyl | cytosol | 2.7.8.5 | RMAG_RS00815 | -
rxn08294_c0: diacylglycerol kinase (n-C12:0) | ATP + 1,2-Diacyl-sn-glycerol didodecanoyl <=> ADP + 1,2-didodecanoyl-sn-glycerol 3-phosphate | cytosol | 2.7.1.107 | RMAG_RS04875 | -
rxn08547_c0: glycerol-3-phosphate acyltransferase (C14:0) | Glycerol-3-phosphate + Myristoyl-ACP => ACP + 1-tetradecanoyl-sn-glycerol 3-phosphate | cytosol | 2.3.1.15 | RMAG_RS04760 and RMAG_RS02425 | -
rxn08084_c0: 1-tetradecanoyl-sn-glycerol 3-phosphate O-acyltransferase (n-C14:0) | H+ + Myristoyl-ACP + 1-tetradecanoyl-sn-glycerol 3-phosphate => ACP + 1,2-ditetradecanoyl-sn-glycerol 3-phosphate | cytosol | 2.3.1.51 | RMAG_RS02440 | -
rxn08307_c0: CDP-diacylglycerol synthetase (n-C14:0) | CTP + 1,2-ditetradecanoyl-sn-glycerol 3-phosphate <=> PPi + H+ + CDP-1,2-ditetradecanoylglycerol | cytosol | 2.7.7.41 | RMAG_RS00140 | -
rxn09206_c0: Phosphatidylserine syntase (n-C14:0) | L-Serine + CDP-1,2-ditetradecanoylglycerol => CMP + 2 H+ + phosphatidylserine ditetradecanoyl | cytosol | 2.7.8.8 | RMAG_RS02255 | -
rxn09198_c0: Phosphatidylserine decarboxylase (n-C14:0) | 2 H+ + phosphatidylserine ditetradecanoyl <=> CO2 + phosphatidylethanolamine ditetradecanoyl | cytosol | 4.1.1.65 | RMAG_RS01795 | -
rxn09109_c0: Phosphatidylglycerol synthase (n-C14:0) | Glycerol-3-phosphate + CDP-1,2-ditetradecanoylglycerol <=> CMP + Phosphatidylglycerophosphate ditetradecanoyl | cytosol | 2.7.8.5 | RMAG_RS00815 | -
rxn08295_c0: diacylglycerol kinase (n-C14:0) | ATP + 1,2-Diacyl-sn-glycerol ditetradecanoyl <=> ADP + 1,2-ditetradecanoyl-sn-glycerol 3-phosphate | cytosol | 2.7.1.107 | RMAG_RS04875 | -
rxn08552_c0: glycerol-3-phosphate acyltransferase (C18:1) | 2 H+ + Glycerol-3-phosphate + Octadecenoyl-ACP => ACP + 1-octadec-11-enoyl-sn-glycerol 3-phosphate | cytosol | 2.3.1.15 | RMAG_RS04760 and RMAG_RS02425 | -
rxn08089_c0: 1-octadec-7-enoyl-sn-glycerol 3-phosphate O-acyltransferase (n-C18:1) | H+ + Octadecenoyl-ACP + 1-octadec-11-enoyl-sn-glycerol 3-phosphate => ACP + 1,2-dioctadec-11-enoyl-sn-glycerol 3-phosphate | cytosol | 2.3.1.51 | RMAG_RS02440 | -
rxn00621_c0: CTP:sn-glycerol-3-phosphate cytidylyltransferase | CTP + Glycerol-3-phosphate <=> PPi + CDPglycerol | cytosol | 2.7.7.39 | RMAG_RS04435 | -
rxn08548_c0: glycerol-3-phosphate acyltransferase (C14:1) | 2 H+ + Glycerol-3-phosphate + Tetradecenoyl-ACP => ACP + 1-tetradec-7-enoyl-sn-glycerol 3-phosphate | cytosol | 2.3.1.15 | RMAG_RS04760 and RMAG_RS02425 | -
rxn08085_c0: 1-tetradec-7-enoyl-sn-glycerol 3-phosphate O-acyltransferase (n-C14:1) | H+ + Tetradecenoyl-ACP + 1-tetradec-7-enoyl-sn-glycerol 3-phosphate => ACP + 1,2-ditetradec-7-enoyl-sn-glycerol 3-phosphate | cytosol | 2.3.1.51 | RMAG_RS02440 | -
rxn08550_c0: glycerol-3-phosphate acyltransferase (C16:1) | 2 H+ + Glycerol-3-phosphate + Hexadecenoyl-ACP => ACP + 1-hexadec-9-enoyl-sn-glycerol 3-phosphate | cytosol | 2.3.1.15 | RMAG_RS04760 and RMAG_RS02425 | -
rxn08087_c0: 1-hexadec-7-enoyl-sn-glycerol 3-phosphate O-acyltransferase (n-C16:1) | H+ + Hexadecenoyl-ACP + 1-hexadec-9-enoyl-sn-glycerol 3-phosphate => ACP + 1,2-dihexadec-9-enoyl-sn-glycerol 3-phosphate | cytosol | 2.3.1.51 | RMAG_RS02440 | -
rxn08310_c0: CDP-diacylglycerol synthetase (n-C16:1) | CTP + 1,2-dihexadec-9-enoyl-sn-glycerol 3-phosphate <=> PPi + H+ + CDP-1,2-dihexadec-9-enoylglycerol | cytosol | 2.7.7.41 | RMAG_RS00140 | -
rxn09209_c0: Phosphatidylserine syntase (n-C16:1) | L-Serine + CDP-1,2-dihexadec-9-enoylglycerol => CMP + 2 H+ + phosphatidylserine dihexadec-9-enoyl | cytosol | 2.7.8.8 | RMAG_RS02255 | -
rxn09201_c0: Phosphatidylserine decarboxylase (n-C16:1) | 2 H+ + phosphatidylserine dihexadec-9-enoyl <=> CO2 + phosphatidylethanolamine dihexadec-9enoyl | cytosol | 4.1.1.65 | RMAG_RS01795 | -
rxn09112_c0: Phosphatidylglycerol synthase (n-C16:1) | Glycerol-3-phosphate + CDP-1,2-dihexadec-9-enoylglycerol <=> CMP + Phosphatidylglycerophosphate dihexadec-9-enoyl | cytosol | 2.7.8.5 | RMAG_RS00815 | -
rxn08298_c0: diacylglycerol kinase (n-C16:1) | ATP + 1,2-Diacyl-sn-glycerol dihexadec-9-enoyl <=> ADP + 1,2-dihexadec-9-enoyl-sn-glycerol 3-phosphate | cytosol | 2.7.1.107 | RMAG_RS04875 | -
rxn08549_c0: glycerol-3-phosphate acyltransferase (C16:0) | 2 H+ + Glycerol-3-phosphate + Palmitoyl-ACP => ACP + 1-hexadecanoyl-sn-glycerol 3-phosphate | cytosol | 2.3.1.15 | RMAG_RS04760 and RMAG_RS02425 | -
rxn08086_c0: 1-hexadecanoyl-sn-glycerol 3-phosphate O-acyltransferase (n-C16:0) | H+ + Palmitoyl-ACP + 1-hexadecanoyl-sn-glycerol 3-phosphate => ACP + 1,2-dihexadecanoyl-sn-glycerol 3-phosphate | cytosol | 2.3.1.51 | RMAG_RS02440 | -

Genes: RMAG_RS02440, RMAG_RS04875, RMAG_RS00140, RMAG_RS02255, RMAG_RS01795, RMAG_RS04640, RMAG_RS04760, RMAG_RS02425, RMAG_RS00815, RMAG_RS04435